Organism: Fontibacillus phaseoli. Proteins placed by automatic annotation (unreviewed entries).

Member: thymidylate synthase (EC 2.1.1.45). Genes: thyA (DFP94_1011165, A0A369BSJ6)
  dUMP + (6R)-5,10-methylene-5,6,7,8-tetrahydrofolate = 7,8-dihydrofolate + dTMP [RHEA:12104]

Pathway: dTTP biosynthesis (pyrimidine metabolism) in Fontibacillus phaseoli.
